L-valine degradation in Pseudochrobactrum asaccharolyticum

Class: Amino-acid degradation. Proteins placed by automatic annotation (unreviewed entries).

Member: 3-hydroxyisobutyrate dehydrogenase (EC 1.1.1.31). Genes: DFR47_102184 (A0A366E519)
  3-hydroxy-2-methylpropanoate + NAD(+) = 2-methyl-3-oxopropanoate + NADH + H(+) [RHEA:17681]
